EMBL GEMs Colwellia aestuarii KCTC 12480: Cysteine Metabolism
Organism: Colwellia aestuarii KCTC 12480
13 reactions and 27 genes.
The model file names no subsystems; reactions are grouped by the subsystem or pathway that their identifiers have in BiGG, VMH, KEGG or MetaCyc, so a group may be only a fragment of its pathway.

- Cys-Gly + H2O -> L-Cysteine + Glycine in the cytosol. Alanyl aminopeptidase (cys-gly) (EC 3.4.13.18), encoded by WP_077284244.1 or WP_077285153.1 or WP_077285795.1 or WP_077286035.1 or WP_077286198.1 or WP_077287837.1.
- L-Cysteine + H2O -> Hydrogen sulfide + Ammonium + Pyruvate in the cytosol. Cysteine Desulfhydrase (EC 4.4.1.8), encoded by WP_077286010.1 or WP_077288091.1.
- O-Acetyl-L-serine + Hydrogen sulfide -> Acetate + L-Cysteine + H+ in the cytosol. Cysteine synthase (EC 2.5.1.65), encoded by WP_077288319.1.
- L-Cysteine -> L-Alanine + Sulfur in the cytosol. Cysteine desulfurase, encoded by WP_077285795.1.
- ATP + GTP + H2O + Sulfate -> Adenosine 5'-phosphosulfate + GDP + Phosphate + Diphosphate in the cytosol. Sulfate adenyltransferase (EC 2.7.7.4), encoded by WP_077287699.1 or (WP_077285841.1 and WP_077285842.1).
- Adenosine 5'-phosphosulfate + ATP -> ADP + H+ + 3'-Phosphoadenylyl sulfate in the cytosol. Adenylyl-sulfate kinase (EC 2.7.1.25), encoded by WP_077285839.1 or WP_077287691.1.
- 3'-Phosphoadenylyl sulfate + Reduced thioredoxin -> 2 H+ + Adenosine 3',5'-bisphosphate + Sulfite + Oxidized thioredoxin in the cytosol. Phosphoadenylyl-sulfate reductase (thioredoxin) (EC 1.8.4.8), encoded by WP_077284378.1 or WP_077287723.1 or (WP_077284378.1 and WP_077287723.1) or (WP_077284706.1 and WP_077287723.1) or (WP_077285203.1 and WP_077287723.1).
- H2O + Adenosine 3',5'-bisphosphate -> AMP + Phosphate in the cytosol. 3',5'-bisphosphate nucleotidase (EC 3.1.3.7), encoded by WP_077283550.1.
- 5 H+ + 3 Nicotinamide adenine dinucleotide phosphate - reduced + Sulfite -> 3 H2O + Hydrogen sulfide + 3 Nicotinamide adenine dinucleotide phosphate in the cytosol. Sulfite reductase  NADPH2 (EC 1.8.1.2), encoded by WP_077284465.1 or (WP_077287718.1 and WP_077287721.1).
- Glutaredoxin (reduced) + 3'-Phosphoadenylyl sulfate -> Glutaredoxin (oxidized) + 2 H+ + Adenosine 3',5'-bisphosphate + Sulfite in the cytosol. Phosphoadenylyl-sulfate reductase (glutaredoxin) (EC 1.8.4.8), encoded by WP_077285156.1 or WP_077287373.1 or WP_077287723.1 or (WP_077285156.1 and WP_077287723.1) or (WP_077287373.1 and WP_077287723.1).
- Acetyl-CoA + L-Serine <-> O-Acetyl-L-serine + Coenzyme A in the cytosol. Serine O-acetyltransferase (EC 2.3.1.30), encoded by WP_077285797.1 or WP_077287628.1.
- O-Acetyl-L-serine + Thiosulfate -> Acetate + S-Sulfo-L-cysteine in the cytosol. O-acetyl-L-serine sulfhydrylase (EC 2.5.1.47), encoded by WP_077286339.1.
- 2 Reduced glutathione + S-Sulfo-L-cysteine -> L-Cysteine + Oxidized glutathione + H+ + Sulfite in the cytosol. S-sulfo-L-cysteine sulfite lyase, no gene assigned.